NAD(+) biosynthesis in Arenicella xantha

Class: Cofactor biosynthesis. Proteins placed by automatic annotation (unreviewed entries).

Sub-pathway: iminoaspartate from L-aspartate (oxidase route)
Step 1 of 1: L-aspartate oxidase (EC 1.4.3.16). Genes: DFR28_104196 (A0A395JKG3)
  L-aspartate + O2 = iminosuccinate + H2O2 [RHEA:25876]

Sub-pathway: quinolinate from L-kynurenine
Step 2 of 3: kynureninase (EC 3.7.1.3). Genes: kynU (DFR28_1021080, A0A395JQ00)
  L-kynurenine + H2O = anthranilate + L-alanine + H(+) [RHEA:16813]
  3-hydroxy-L-kynurenine + H2O = 3-hydroxyanthranilate + L-alanine + H(+) [RHEA:25143]

Sub-pathway: nicotinate D-ribonucleotide from quinolinate
Step 1 of 1: nicotinate-nucleotide diphosphorylase (carboxylating) (EC 2.4.2.19). Genes: DFR28_10432 (A0A395JGS2)
  nicotinate beta-D-ribonucleotide + CO2 + diphosphate = quinolinate + 5-phospho-alpha-D-ribose 1-diphosphate + 2 H(+) [RHEA:12733]

Sub-pathway: deamido-NAD(+) from nicotinate D-ribonucleotide
Step 1 of 1: nicotinate-nucleotide adenylyltransferase (EC 2.7.7.18). Genes: nadD (DFR28_101638, A0A395JSC8)
  nicotinate beta-D-ribonucleotide + ATP + H(+) = deamido-NAD(+) + diphosphate [RHEA:22860]

Sub-pathway: NAD(+) from deamido-NAD(+) (L-Gln route)
Step 1 of 1: NAD(+) synthase (glutamine-hydrolyzing) (EC 6.3.5.1). Genes: nadE (DFR28_10780, A0A395JFJ1)
  deamido-NAD(+) + L-glutamine + ATP + H2O = L-glutamate + AMP + diphosphate + NAD(+) + H(+) [RHEA:24384]

Not placed at a step:
Other members. Genes: DFR28_101691 (A0A395JRU7)
